S-adenosyl-L-methionine biosynthesis in Leminorella richardii

Class: Amino-acid biosynthesis. Proteins placed by automatic annotation (unreviewed entries).

Sub-pathway: S-adenosyl-L-methionine from L-methionine
Step 1 of 1: methionine adenosyltransferase (EC 2.5.1.6). Genes: metK (NCTC12151_00528, A0A2X4U9P8)
  L-methionine + ATP + H2O = S-adenosyl-L-methionine + phosphate + diphosphate [RHEA:21080]
